methylsalicylate biosynthesis

Organism: Amaranthus hypochondriacus
Source: AhypochondriacusCyc enzyme list, placed on PMN pathways by enzyme name (computationally predicted pathway/genome database)

Reactions in order:
1. S-adenosyl-L-methionine + salicylate => methylsalicylate + S-adenosyl-L-homocysteine (EC 2.1.1.274; RXN-6723)
   enzyme: salicylate 1-O-methyltransferase, encoded by AH017304, AH005774, AH006620, AH020546, AH004273

Genes (5): AH017304, AH005774, AH006620, AH020546, AH004273

Identifier: PWY18C3-22
Pathway class: Salicylate Biosynthesis
Linked pathways: methylsalicylate -> methylsalicylate degradation -> phenylpropanoid volatiles glycoconjugation (tomato); salicylate -> salicylate biosynthesis II
Expected taxonomic range: Magnoliopsida
Expected taxonomic range: Magnoliopsida
References: PMID 9881368, 24692651, 23955880, 26197563, 16222805, 11960742, 20462477, 23383981, 12921438, 8880210, 17810266, 15283665, 17904410, 17916738, 17916698, 19131332, 21311035, 20070566, 20059742

Summary (from the reference record of this pathway):
The organic volatile methylsalicylate is one of the more than 400 identified volatile organic compounds (VOCs) in plants detected so far [PMID 9881368] which play important roles in defining taste and aroma in fruits such as tomato [PMID 24692651]. But VOCs also represent compounds involved in plant defense through luring predators to plants preyed on by pests [PMID 23955880, 26197563, 16222805] and reproductive biology by attracting pollinators [PMID 11960742, 20462477, 23383981, 12921438]. Although hundreds of VOCs have been found in tomato, methylsalicylate belongs to the few aroma and flavor forming volatile compounds which are above the range of olfactory threshold perceivable by humans. Methylsalicylate is the principal compound (98%) found in essential oil of the perennial plant wintergreen (Gaultheria procumbens) and has been frequently used as food and medicinal additive claimed to have contributed to a drop in cardiovascular mortality in the United States. On the other side, methylsalicylate has also been under investigation because of potential poisoning effects on humans [PMID 8880210]. The catalyzing enzyme, i.e. salicylate 1-O-methyltransferase has been first characterized from Clarkia breweri which is also a member of a new methyltransferase family referred to as SABATH. Salicylate is known as an hormone that is involved in systemic disease resistant in plants, also referred to as systemic acquired resistance (SAR) [PMID 17810266, 15283665, 17904410] but growing evidence points to methylsalicylate as the transmitted signal [PMID 17916738, 17916698, 19131332, 21311035]. However, in order to initiate SAR methylsalicylate must be converted back to salicylate at the target location because in many cases O-methylester of plant hormones have been shown to be ineffective (see methylsalicylate degradation). In tomato, a cDNA encoding a salicylate O-methyltransferase (SAMT1) has been identified, cloned and expressed in E. coli and subsequently subjected to biochemical assays to determine catalytic properties of the enzyme [PMID 20070566]. It could be demonstrated that the SAMT1 encoded protein was very specific for salicylate forming methylsalicylate, hence acting as a salicylate 1-O-methyltransferase. This finding was confirmed by in vivo experiments with sense and antisense transgenic plants either producing significantly more methylsalicylate than control plants or significantly less of the methylsalicylate product [PMID 20070566]. In addition, silencing SAMT1 resulted in a higher infection rate by spider mites (Tetranychus urticae) in tomato because this plant pest became virtually undetectable for their predators. The switching-off of SAMT1 also made tomato plants more prone towards the root fungus Fusarium oxysporum indicating that SAMT1 and its encoded enzyme is able to interfere with direct and indirect plant defense reactions [PMID 20059742].
